One subsystem of EMBL GEMs Erwinia gerundensis, a genome-scale metabolic model of Erwinia gerundensis: 49 reactions and 39 genes.
The model file names no subsystems; reactions are grouped by the subsystem or pathway that their identifiers have in BiGG, VMH, KEGG or MetaCyc, so a group may be only a fragment of its pathway.

1. 4 aminobutyrate reversible transport in via proton symport
   4-Aminobutanoate [extracellular space] + H+ [extracellular space] ⇌ 4-Aminobutanoate [cytosol] + H+ [cytosol]
   Genes: gabP [WP_067430523_1]

2. Acetaldehyde reversible transport
   Acetaldehyde [extracellular space] ⇌ Acetaldehyde [cytosol]
   Genes: none (spontaneous)

3. N-acetyl-D-mannosamine transport via PTS
   Phosphoenolpyruvate [cytosol] + N-Acetyl-D-mannosamine [extracellular space] → N-Acetyl-D-mannosamine 6-phosphate [cytosol] + Pyruvate [cytosol]
   Genes: ptsH [WP_007889063_1] and manX [WP_067431219_1] and J9874_RS06785 [WP_067431222_1] and J9874_RS06780 [WP_067431225_1] and ptsI [WP_067432710_1]

4. Pyruvate transport in via proton symport
   H+ [extracellular space] + Pyruvate [extracellular space] ⇌ H+ [cytosol] + Pyruvate [cytosol]
   Genes: J9874_RS17245 [WP_067434947_1]

5. Adenine transport in via proton symport
   Adenine [extracellular space] + H+ [extracellular space] → Adenine [cytosol] + H+ [cytosol]
   Genes: WP_067426552.1

6. 2 oxoglutarate reversible transport via symport
   2-Oxoglutarate [extracellular space] + H+ [extracellular space] ⇌ 2-Oxoglutarate [cytosol] + H+ [cytosol]
   Genes: J9874_RS03440 [WP_067433101_1]

7. L alanine reversible transport via proton symport
   L-Alanine [extracellular space] + H+ [extracellular space] ⇌ L-Alanine [cytosol] + H+ [cytosol]
   Genes: WP_067429385.1

8. Aspartate transport via proton symport (2 H)
   L-Aspartate [extracellular space] + 2 H+ [extracellular space] → L-Aspartate [cytosol] + 2 H+ [cytosol]
   Genes: J9874_RS00430 [WP_067434690_1]

9. Benzoate transport (diffusion)
   Benzoate [extracellular space] ⇌ Benzoate [cytosol]
   Genes: none (spontaneous)

10. Choline transport via proton symport
   Choline [extracellular space] + H+ [extracellular space] ⇌ Choline [cytosol] + H+ [cytosol]
   Genes: WP_067436798.1

11. CO2 transporter via diffusion
   CO2 [extracellular space] ⇌ CO2 [cytosol]
   Genes: none (spontaneous)

12. Deoxyadenosine transport in via proton symport
   Deoxyadenosine [extracellular space] + H+ [extracellular space] → Deoxyadenosine [cytosol] + H+ [cytosol]
   Genes: J9874_RS04295 [WP_067432672_1]

13. Deoxycytidine transport in via proton symport
   Deoxycytidine [extracellular space] + H+ [extracellular space] → Deoxycytidine [cytosol] + H+ [cytosol]
   Genes: J9874_RS04295 [WP_067432672_1]

14. Deoxyuridine transport in via proton symport
   Deoxyuridine [extracellular space] + H+ [extracellular space] → Deoxyuridine [cytosol] + H+ [cytosol]
   Genes: J9874_RS04295 [WP_067432672_1]

15. Ethanolamine transport via diffusion  extracellular
   Ethanolamine [extracellular space] ⇌ Ethanolamine [cytosol]
   Genes: WP_067435941.1

16. Formate transport via diffusion
   Formate [extracellular space] ⇌ Formate [cytosol]
   Genes: WP_067429202.1

17. Fructose transport via PEP:Pyr PTS (f6p generating)
   Phosphoenolpyruvate [cytosol] + D-Fructose [extracellular space] → D-Fructose 6-phosphate [cytosol] + Pyruvate [cytosol]
   Genes: ptsH [WP_007889063_1] and manX [WP_067431219_1] and J9874_RS06785 [WP_067431222_1] and J9874_RS06780 [WP_067431225_1] and ptsI [WP_067432710_1]

18. L-fucose transport via proton symport
   L-Fucose [extracellular space] + H+ [extracellular space] ⇌ L-Fucose [cytosol] + H+ [cytosol]
   Genes: WP_067436446.1

19. Fumarate transport via proton symport (2 H)
   Fumarate [extracellular space] + 2 H+ [extracellular space] → Fumarate [cytosol] + 2 H+ [cytosol]
   Genes: J9874_RS00430 [WP_067434690_1]

20. D-glucose transport in via proton symport
   D-Glucose [extracellular space] + H+ [extracellular space] → D-Glucose [cytosol] + H+ [cytosol]
   Genes: J9874_RS02630 [WP_071852525_1]

21. Glyceraldehyde facilitated diffusion
   D-Glyceraldehyde [extracellular space] ⇌ D-Glyceraldehyde [cytosol]
   Genes: WP_067426726.1

22. Glycerol transport via channel
   Glycerol [cytosol] ⇌ Glycerol [extracellular space]
   Genes: WP_067426726.1

23. Glycine reversible transport via proton symport
   Glycine [extracellular space] + H+ [extracellular space] ⇌ Glycine [cytosol] + H+ [cytosol]
   Genes: WP_067429385.1

24. Guanine reversible transport via proton symport
   Guanine [extracellular space] + H+ [extracellular space] → Guanine [cytosol] + H+ [cytosol]
   Genes: WP_067426552.1

25. H2O transport via diffusion
   H2O [extracellular space] ⇌ H2O [cytosol]
   Genes: WP_067434333.1 (can also be spontaneous)

26. H2St
   Hydrogen sulfide [extracellular space] ⇌ Hydrogen sulfide [cytosol]
   Genes: none (spontaneous)

27. Indole transport via proton symport, reversible
   H+ [extracellular space] + Indole [extracellular space] ⇌ H+ [cytosol] + Indole [cytosol]
   Genes: WP_067436034.1

28. Potassium reversible transport  via proton symport
   H+ [extracellular space] + Potassium [extracellular space] → H+ [cytosol] + Potassium [cytosol]
   Genes: trkH [WP_067434492_1]

29. Lactose transport via proton symport
   H+ [extracellular space] + Lactose [extracellular space] ⇌ H+ [cytosol] + Lactose [cytosol]
   Genes: WP_067435419.1

30. L lactate reversible transport via proton symport
   H+ [extracellular space] + L-Lactate [extracellular space] ⇌ H+ [cytosol] + L-Lactate [cytosol]
   Genes: J9874_RS17245 [WP_067434947_1]

31. L lysine reversible transport via proton symport
   H+ [extracellular space] + L-Lysine [extracellular space] → H+ [cytosol] + L-Lysine [cytosol]
   Genes: J9874_RS05050 [WP_067432247_1]

32. Malate transport via proton symport (2 H)
   2 H+ [extracellular space] + L-Malate [extracellular space] → 2 H+ [cytosol] + L-Malate [cytosol]
   Genes: J9874_RS00430 [WP_067434690_1]

33. Maltopentaose transport via ABC system
   ATP [cytosol] + H2O [cytosol] + Maltopentaose [extracellular space] → ADP [cytosol] + H+ [cytosol] + Maltopentaose [cytosol] + Phosphate [cytosol]
   Genes: WP_067434273.1 and WP_067434280.1 and WP_067434283.1 and WP_067434285.1 and WP_067434288.1

34. Maltotetraose transport via ABC system, EC 3.6.3
   ATP [cytosol] + H2O [cytosol] + Maltotetraose [extracellular space] → ADP [cytosol] + H+ [cytosol] + Maltotetraose [cytosol] + Phosphate [cytosol]
   Genes: WP_067434273.1 and WP_067434280.1 and WP_067434283.1 and WP_067434285.1 and WP_067434288.1

35. Melibiose transport in via symport
   H+ [extracellular space] + Melibiose [extracellular space] → H+ [cytosol] + Melibiose [cytosol]
   Genes: WP_067436386.1

36. Sodium proton antiporter  HNA is 11
   Sodium [cytosol] + H+ [extracellular space] → H+ [cytosol] + Sodium [extracellular space]
   Genes: chaA [WP_067430089_1] or WP_067434170.1

37. Ammonia reversible transport
   Ammonium [extracellular space] ⇌ Ammonium [cytosol]
   Genes: amtB [WP_067435167_1] (can also be spontaneous)

38. NMN permease
   NMN [extracellular space] → NMN [cytosol]
   Genes: WP_067428810.1

39. O2 transport  diffusion
   O2 [extracellular space] ⇌ O2 [cytosol]
   Genes: none (spontaneous)

40. Phosphate reversible transport via symport
   H+ [extracellular space] + Phosphate [extracellular space] ⇌ H+ [cytosol] + Phosphate [cytosol]
   Genes: pitA [WP_067426974_1]

41. Pantothenate sodium symporter
   Sodium [extracellular space] + (R)-Pantothenate [extracellular space] ⇌ Sodium [cytosol] + (R)-Pantothenate [cytosol]
   Genes: WP_067427412.1

42. L proline reversible transport via proton symport
   H+ [extracellular space] + L-Proline [extracellular space] ⇌ H+ [cytosol] + L-Proline [cytosol]
   Genes: proP [WP_067427039_1]

43. Na+/Proline-L symporter
   Sodium [extracellular space] + L-Proline [extracellular space] → Sodium [cytosol] + L-Proline [cytosol]
   Genes: WP_067435400.1

44. L-serine via sodium symport
   Sodium [extracellular space] + L-Serine [extracellular space] → Sodium [cytosol] + L-Serine [cytosol]
   Genes: WP_067433806.1

45. Spermidine transport out via proton antiport
   Spermidine [cytosol] + H+ [extracellular space] → H+ [cytosol] + Spermidine [extracellular space]
   Genes: J9874_RS12230 [WP_067428386_1]

46. Succinate transport via proton symport (2 H)
   2 H+ [extracellular space] + Succinate [extracellular space] → 2 H+ [cytosol] + Succinate [cytosol]
   Genes: J9874_RS00430 [WP_067434690_1]

47. L-threonine  via sodium symport
   Sodium [extracellular space] + L-Threonine [extracellular space] → Sodium [cytosol] + L-Threonine [cytosol]
   Genes: WP_067433806.1

48. Urea transport via facilitate diffusion
   Urea [extracellular space] ⇌ Urea [cytosol]
   Genes: WP_067426726.1

49. Uridine transport in via proton symport
   H+ [extracellular space] + Uridine [extracellular space] → H+ [cytosol] + Uridine [cytosol]
   Genes: J9874_RS04295 [WP_067432672_1]

Subsystem: Transport, extracellular